# Lysine biosynthesis - Corynebacterium epidermidicanis
KEGG pathway cei00300
Organism: Corynebacterium epidermidicanis (Prokaryotes > Bacteria > Actinomycetota > Corynebacterium)
The steps and any description are KEGG's general ones. This genome's genes are matched to them by orthology.
Class: Metabolism > Amino acid metabolism

Lysine biosynthesis, DAP dehydrogenase pathway, aspartate => lysine (module M00526, complete in this genome)
1. L-Aspartate => 4-Phospho-L-aspartate. ATP + L-Aspartate <=> ADP + 4-Phospho-L-aspartate (R00480, EC 2.7.2.4). Catalysed by aspartate kinase: lysC (CEPID_01255).
2. 4-Phospho-L-aspartate => L-Aspartate 4-semialdehyde. L-Aspartate 4-semialdehyde + Orthophosphate + NADP+ <=> 4-Phospho-L-aspartate + NADPH + H+ (R02291, EC 1.2.1.11). Catalysed by aspartate-semialdehyde dehydrogenase: asd (CEPID_01260).
3. L-Aspartate 4-semialdehyde => (2S,4S)-4-Hydroxy-2,3,4,5-tetrahydrodipicolinate. L-Aspartate 4-semialdehyde + Pyruvate <=> (2S,4S)-4-Hydroxy-2,3,4,5-tetrahydrodipicolinate + H2O (R10147, EC 4.3.3.7). Catalysed by 4-hydroxy-tetrahydrodipicolinate synthase: dapA (CEPID_07560), nanA (CEPID_10045).
4. (2S,4S)-4-Hydroxy-2,3,4,5-tetrahydrodipicolinate => 2,3,4,5-Tetrahydrodipicolinate. 2,3,4,5-Tetrahydrodipicolinate + NAD+ + H2O <=> (2S,4S)-4-Hydroxy-2,3,4,5-tetrahydrodipicolinate + NADH + H+ (R04198, EC 1.17.1.8). Catalysed by 4-hydroxy-tetrahydrodipicolinate reductase: dapB (CEPID_07570). Alternatively: 2,3,4,5-Tetrahydrodipicolinate + NADP+ + H2O <=> (2S,4S)-4-Hydroxy-2,3,4,5-tetrahydrodipicolinate + NADPH + H+ (R04199, EC 1.17.1.8). Catalysed by 4-hydroxy-tetrahydrodipicolinate reductase: dapB.
5. 2,3,4,5-Tetrahydrodipicolinate => L-2-Amino-6-oxoheptanedioate. L-2-Amino-6-oxoheptanedioate <=> 2,3,4,5-Tetrahydrodipicolinate + H2O (R04336). Non-enzymatic.
6. L-2-Amino-6-oxoheptanedioate <=> meso-2,6-Diaminoheptanedioate. meso-2,6-Diaminoheptanedioate + NADP+ + H2O <=> L-2-Amino-6-oxoheptanedioate + Ammonia + NADPH + H+ (R02755, EC 1.4.1.16). Catalysed by diaminopimelate dehydrogenase: ddh (CEPID_10565).
7. meso-2,6-Diaminoheptanedioate => L-Lysine. meso-2,6-Diaminoheptanedioate <=> L-Lysine + CO2 (R00451, EC 4.1.1.20). Catalysed by diaminopimelate decarboxylase: CEPID_00040, CEPID_04990.

Lysine biosynthesis, succinyl-DAP pathway, aspartate => lysine (module M00016, partly present)
1. L-Aspartate => 4-Phospho-L-aspartate. Reaction R00480 (lysC), as in step 1 of module M00526.
2. 4-Phospho-L-aspartate => L-Aspartate 4-semialdehyde. Reaction R02291 (asd), as in step 2 of module M00526.
3. L-Aspartate 4-semialdehyde => (2S,4S)-4-Hydroxy-2,3,4,5-tetrahydrodipicolinate. Reaction R10147 (dapA, nanA), as in step 3 of module M00526.
4. (2S,4S)-4-Hydroxy-2,3,4,5-tetrahydrodipicolinate => 2,3,4,5-Tetrahydrodipicolinate. Reaction R04198 (dapB), as in step 4 of module M00526. Alternatively: Reaction R04199 (dapB), as in step 4 of module M00526.
5. 2,3,4,5-Tetrahydrodipicolinate => N-Succinyl-2-L-amino-6-oxoheptanedioate. Succinyl-CoA + 2,3,4,5-Tetrahydrodipicolinate + H2O <=> CoA + N-Succinyl-2-L-amino-6-oxoheptanedioate (R04365, EC 2.3.1.117). Catalysed by 2,3,4,5-tetrahydropyridine-2,6-dicarboxylate N-succinyltransferase: dapD (CEPID_04735).
6. N-Succinyl-2-L-amino-6-oxoheptanedioate <=> N-Succinyl-LL-2,6-diaminoheptanedioate. N-Succinyl-LL-2,6-diaminoheptanedioate + 2-Oxoglutarate <=> N-Succinyl-2-L-amino-6-oxoheptanedioate + L-Glutamate (R04475, EC 2.6.1.17). Catalysed by acetylornithine/N-succinyldiaminopimelate aminotransferase: argD (CEPID_05840); N-succinyldiaminopimelate aminotransferase: dapC (CEPID_05805).
7. N-Succinyl-LL-2,6-diaminoheptanedioate => LL-2,6-Diaminoheptanedioate. Reaction R02734. No gene is listed for this step.
8. LL-2,6-Diaminoheptanedioate <=> meso-2,6-Diaminoheptanedioate. Reaction R02735. No gene is listed for this step.
9. meso-2,6-Diaminoheptanedioate => L-Lysine. Reaction R00451 (CEPID_00040, CEPID_04990), as in step 7 of module M00526.

Further reactions
* meso-2,6-Diaminoheptanedioate => UDP-N-acetylmuramoyl-L-alanyl-gamma-D-glutamyl-meso-2,6-diaminopimelate. ATP + UDP-N-acetylmuramoyl-L-alanyl-D-glutamate + meso-2,6-Diaminoheptanedioate <=> ADP + Orthophosphate + UDP-N-acetylmuramoyl-L-alanyl-gamma-D-glutamyl-meso-2,6-diaminopimelate (R02788, EC 6.3.2.13). Catalysed by UDP-N-acetylmuramoyl-L-alanyl-D-glutamate--2,6-diaminopimelate ligase: murE (CEPID_08380).
* UDP-N-acetylmuramoyl-L-alanyl-gamma-D-glutamyl-meso-2,6-diaminopimelate => UDP-N-acetylmuramoyl-L-alanyl-D-glutamyl-6-carboxy-L-lysyl-D-alanyl-D-alanine. ATP + UDP-N-acetylmuramoyl-L-alanyl-gamma-D-glutamyl-meso-2,6-diaminopimelate + D-Alanyl-D-alanine <=> ADP + Orthophosphate + UDP-N-acetylmuramoyl-L-alanyl-D-glutamyl-6-carboxy-L-lysyl-D-alanyl-D-alanine (R04617, EC 6.3.2.10). Catalysed by UDP-N-acetylmuramoyl-tripeptide--D-alanyl-D-alanine ligase: murF (CEPID_08375).
* L-Homoserine <=> L-Aspartate 4-semialdehyde. L-Homoserine + NAD+ <=> L-Aspartate 4-semialdehyde + NADH + H+ (R01773, EC 1.1.1.3). Catalysed by homoserine dehydrogenase: hom (CEPID_04995).
* L-Homoserine <=> L-Aspartate 4-semialdehyde. L-Homoserine + NADP+ <=> L-Aspartate 4-semialdehyde + NADPH + H+ (R01775, EC 1.1.1.3). Catalysed by homoserine dehydrogenase: hom.

Compounds on the reference map, across all species
Acetyl-CoA; 2-Oxoglutarate; L-Lysine; L-Aspartate; L-Homoserine; 2-Oxoadipate; L-Aspartate 4-semialdehyde; N6-(L-1,3-Dicarboxypropyl)-L-lysine; LL-2,6-Diaminoheptanedioate; meso-2,6-Diaminoheptanedioate; L-2-Aminoadipate; (R)-2-Hydroxybutane-1,2,4-tricarboxylate; 4-Phospho-L-aspartate; L-2-Amino-6-oxoheptanedioate; 2,3,4,5-Tetrahydrodipicolinate; (Z)-But-1-ene-1,2,4-tricarboxylate; L-2-Aminoadipate 6-semialdehyde; N6-Acetyl-LL-2,6-diaminoheptanedioate; N-Succinyl-LL-2,6-diaminoheptanedioate; N-Succinyl-2-L-amino-6-oxoheptanedioate; UDP-N-acetylmuramoyl-L-alanyl-gamma-D-glutamyl-meso-2,6-diaminopimelate; UDP-N-acetylmuramoyl-L-alanyl-D-glutamyl-6-carboxy-L-lysyl-D-alanyl-D-alanine; alpha-Aminoadipoyl-S-acyl enzyme; N-Acetyl-L-2-amino-6-oxopimelate; L-2-Aminoadipate adenylate; Homoisocitrate; L-Pyrrolysine; LysW-gamma-L-alpha-aminoadipate; LysW-gamma-L-alpha-aminoadipyl 6-phosphate; LysW-gamma-L-alpha-aminoadipate 6-semialdehyde; LysW-gamma-L-lysine; (2S,4S)-4-Hydroxy-2,3,4,5-tetrahydrodipicolinate; (2R,3R)-3-Methylornithine; (2R,3R)-3-Methylornithinyl-N6-lysine; (2R,3R)-3-Methylglutamyl-5-semialdehyde-N6-lysine

Modules complete in this genome
* Lysine biosynthesis, DAP dehydrogenase pathway, aspartate => lysine (M00526)

Related pathways
* Glycolysis / Gluconeogenesis; Citrate cycle (TCA cycle); Alanine, aspartate and glutamate metabolism; Glycine, serine and threonine metabolism; Lysine degradation; Peptidoglycan biosynthesis; Pyruvate metabolism
